Organism: Psychrobacillus insolitus. Proteins placed by automatic annotation (unreviewed entries).

Member: D-alanine--D-alanine ligase (EC 6.3.2.4). Genes: ddl (C7437_10530, A0A2W7MNI0)
  2 D-alanine + ATP = D-alanyl-D-alanine + ADP + phosphate + H(+) [RHEA:11224]
Member: UDP-N-acetylmuramate dehydrogenase (EC 1.3.1.98). Genes: murB (C7437_10566, A0A2W7ME69)
  UDP-N-acetyl-alpha-D-muramate + NADP(+) = UDP-N-acetyl-3-O-(1-carboxyvinyl)-alpha-D-glucosamine + NADPH + H(+) [RHEA:12248]
Member: glutamate racemase (EC 5.1.1.3). Genes: murI (C7437_101130, A0A2W7PFI3)
  L-glutamate = D-glutamate [RHEA:12813]
Member: UDP-N-acetylmuramoyl-L-alanine--D-glutamate ligase (EC 6.3.2.9). Genes: murD (C7437_1011172, A0A2W7NC82)
  UDP-N-acetyl-alpha-D-muramoyl-L-alanine + D-glutamate + ATP = UDP-N-acetyl-alpha-D-muramoyl-L-alanyl-D-glutamate + ADP + phosphate + H(+) [RHEA:16429]
Member: UDP-N-acetylglucosamine 1-carboxyvinyltransferase (EC 2.5.1.7). Genes: murA (C7437_102358, A0A2W7MIC2), murA (C7437_102331, A0A2W7N3G8)
  phosphoenolpyruvate + UDP-N-acetyl-alpha-D-glucosamine = UDP-N-acetyl-3-O-(1-carboxyvinyl)-alpha-D-glucosamine + phosphate [RHEA:18681]
Member: UDP-N-acetylmuramate--L-alanine ligase (EC 6.3.2.8). Genes: murC (C7437_10124, A0A2W7MP48)
  UDP-N-acetyl-alpha-D-muramate + L-alanine + ATP = UDP-N-acetyl-alpha-D-muramoyl-L-alanine + ADP + phosphate + H(+) [RHEA:23372]
Member: UDP-N-acetylmuramoyl-tripeptide--D-alanyl-D-alanine ligase (EC 6.3.2.10). Genes: murF (C7437_10529, A0A2W7MFB3)
  D-alanyl-D-alanine + UDP-N-acetyl-alpha-D-muramoyl-L-alanyl-gamma-D-glutamyl-meso-2,6-diaminopimelate + ATP = UDP-N-acetyl-alpha-D-muramoyl-L-alanyl-gamma-D-glutamyl-meso-2,6-diaminopimeloyl-D-alanyl-D-alanine + ADP + phosphate + H(+) [RHEA:28374]
Member: phospho-N-acetylmuramoyl-pentapeptide-transferase (EC 2.7.8.13). Genes: mraY (C7437_1011173, A0A2W7MMV9)
  UDP-N-acetyl-alpha-D-muramoyl-L-alanyl-gamma-D-glutamyl-meso-2,6-diaminopimeloyl-D-alanyl-D-alanine + di-trans,octa-cis-undecaprenyl phosphate = di-trans,octa-cis-undecaprenyl diphospho-N-acetyl-alpha-D-muramoyl-L-alanyl-D-glutamyl-meso-2,6-diaminopimeloyl-D-alanyl-D-alanine + UMP [RHEA:28386]
Member: undecaprenyldiphospho-muramoylpentapeptide beta-N-acetylglucosaminyltransferase (EC 2.4.1.227). Genes: murG (C7437_101691, A0A2W7MJV6)
  di-trans,octa-cis-undecaprenyl diphospho-N-acetyl-alpha-D-muramoyl-L-alanyl-D-glutamyl-meso-2,6-diaminopimeloyl-D-alanyl-D-alanine + UDP-N-acetyl-alpha-D-glucosamine = di-trans,octa-cis-undecaprenyl diphospho-[N-acetyl-alpha-D-glucosaminyl-(1->4)]-N-acetyl-alpha-D-muramoyl-L-alanyl-D-glutamyl-meso-2,6-diaminopimeloyl-D-alanyl-D-alanine + UDP + H(+) [RHEA:31227]
Other members. Genes: C7437_107102 (A0A2W7MD33), C7437_11818 (A0A2W7MFQ0), C7437_1011175 (A0A2W7ML21), C7437_1011198 (A0A2W7MMH8), C7437_101324 (A0A2W7MPY1), C7437_1011174 (A0A2W7MW72), murJ (C7437_10371, A0A2W7N618)

Pathway: peptidoglycan biosynthesis (cell wall biogenesis) in Psychrobacillus insolitus.
